FAD biosynthesis in Ileibacterium valens

Class: Cofactor biosynthesis. Proteins placed by automatic annotation (unreviewed entries).

Sub-pathway: FAD from FMN
Step 1 of 1: FAD synthase (EC 2.7.7.2); riboflavin kinase (EC 2.7.1.26). Genes: BO222_02420 (A0A1U7NI58)
  FMN + ATP + H(+) = FAD + diphosphate [RHEA:17237]
  riboflavin + ATP = FMN + ADP + H(+) [RHEA:14357]
